A KEGG organism pathway
Organism: Shewanella youngdeokensis (Prokaryotes > Bacteria > other Gammaproteobacteria > Shewanella)
The steps and any description are KEGG's general ones. This genome's genes are matched to them by orthology.
Only part of this genome's gene assignments is listed here.

Reaction sequence 1:
1. Phosphoenolpyruvate + CO2 => Oxaloacetate. Orthophosphate + Oxaloacetate <=> H2O + Phosphoenolpyruvate + CO2 (R00345, EC 4.1.1.31). Catalysed by phosphoenolpyruvate carboxylase: ppc (RGE70_17715).
2. Oxaloacetate => (S)-Malate. (S)-Malate + NAD+ <=> Oxaloacetate + NADH + H+ (R00342, EC 1.1.1.37). Catalysed by malate dehydrogenase: mdh (RGE70_14660).

Reaction sequence 2 (genes listed for only part of it):
1. CO2 + D-Ribulose 1,5-bisphosphate => 3-Phospho-D-glycerate. Reaction R00024.
2. 3-Phospho-D-glycerate => 3-Phospho-D-glyceroyl phosphate. Reaction R01512.
3. 3-Phospho-D-glyceroyl phosphate => D-Glyceraldehyde 3-phosphate. Reaction R01061 or R01063.
4. D-Glyceraldehyde 3-phosphate <=> Glycerone phosphate (R01015, EC 5.3.1.1). Catalysed by triosephosphate isomerase (TIM): tpiA (RGE70_04105).
5. D-Glyceraldehyde 3-phosphate + Glycerone phosphate => D-Fructose 1,6-bisphosphate. D-Fructose 1,6-bisphosphate <=> Glycerone phosphate + D-Glyceraldehyde 3-phosphate (R01068, EC 4.1.2.13). Catalysed by fructose-bisphosphate aldolase, class II: fba (RGE70_02525).
6. D-Fructose 1,6-bisphosphate => D-Fructose 6-phosphate. D-Fructose 1,6-bisphosphate + H2O <=> D-Fructose 6-phosphate + Orthophosphate (R00762, EC 3.1.3.11). Catalysed by fructose-1,6-bisphosphatase I: RGE70_02235.
7. D-Fructose 6-phosphate + D-Glyceraldehyde 3-phosphate <=> D-Erythrose 4-phosphate + D-Xylulose 5-phosphate (R01067, EC 2.2.1.1). Catalysed by transketolase: tkt (RGE70_02510).
8. D-Erythrose 4-phosphate + Glycerone phosphate => Sedoheptulose 1,7-bisphosphate. Sedoheptulose 1,7-bisphosphate <=> Glycerone phosphate + D-Erythrose 4-phosphate (R01829, EC 4.1.2.13). Catalysed by fructose-bisphosphate aldolase, class II: fba.
9. From the product of step 7: D-Erythrose 4-phosphate + D-Fructose 6-phosphate => Sedoheptulose 7-phosphate + D-Glyceraldehyde 3-phosphate. Sedoheptulose 7-phosphate + D-Glyceraldehyde 3-phosphate <=> D-Erythrose 4-phosphate + D-Fructose 6-phosphate (R08575, EC 2.2.1.2). Catalysed by transaldolase: tal (RGE70_13345).
10. From the product of step 8: Sedoheptulose 1,7-bisphosphate => Sedoheptulose 7-phosphate. Reaction R01845.
11. Sedoheptulose 7-phosphate + D-Glyceraldehyde 3-phosphate <=> D-Ribose 5-phosphate + D-Xylulose 5-phosphate (R01641, EC 2.2.1.1). Catalysed by transketolase: tkt.
12. D-Ribose 5-phosphate <=> D-Ribulose 5-phosphate (R01056, EC 5.3.1.6). Catalysed by ribose 5-phosphate isomerase A: rpiA (RGE70_14515).
13. From the product of step 11: D-Xylulose 5-phosphate => D-Ribulose 5-phosphate. D-Ribulose 5-phosphate <=> D-Xylulose 5-phosphate (R01529, EC 5.1.3.1). Catalysed by ribulose-phosphate 3-epimerase: rpe (RGE70_17620).
14. D-Ribulose 5-phosphate => D-Ribulose 1,5-bisphosphate. Reaction R01523.

Name of this pathway: Carbon fixation in photosynthetic organisms - Shewanella youngdeokensis
KEGG pathway syou00710
Class: Metabolism > Energy metabolism

Modules complete in this genome:
  CAM (Crassulacean acid metabolism), dark (M00168)
